MapMan bin: Cell cycle organisation > DNA replication > elongation
Species: Brachypodium distachyon
Database: MapMan bin assignment (PLAZA 5.0)
Identifier: 13.2.3
Parent bin: Cell cycle organisation > DNA replication
Child terms with annotated genes: Cell cycle organisation > DNA replication > elongation > DNA polymerase alpha complex (5); Cell cycle organisation > DNA replication > elongation > DNA polymerase delta complex (6); Cell cycle organisation > DNA replication > elongation > DNA polymerase epsilon complex (3); Cell cycle organisation > DNA replication > elongation > DNA-tracking platform (6); Cell cycle organisation > DNA replication > elongation > single-stranded-DNA binding RPA complex (11)

Cell cycle organisation > DNA replication > elongation > DNA polymerase alpha complex (5):
- LOC100824089 (DNA primase small subunit-like)
- LOC100832512 (probable DNA primase large subunit)
- LOC100840820 (DNA polymerase alpha catalytic subunit)
- LOC100835644 (DNA primase small subunit)
- LOC100844321 (DNA polymerase alpha subunit B)

Cell cycle organisation > DNA replication > elongation > DNA polymerase delta complex (6):
Bradi3g41970, LOC100827521, LOC100827592, LOC100831421, LOC100831775, LOC100836085

Cell cycle organisation > DNA replication > elongation > DNA polymerase epsilon complex (3):
- LOC104584736 (DNA polymerase epsilon subunit 3)
- LOC100829409 (DNA polymerase epsilon catalytic subunit A)
- LOC100828214 (DNA polymerase epsilon subunit B)

Cell cycle organisation > DNA replication > elongation > DNA-tracking platform (6):
LOC100821930, LOC100825772, LOC100829254, LOC100837911, LOC100841258, LOC100843467

Cell cycle organisation > DNA replication > elongation > single-stranded-DNA binding RPA complex (11):
Bradi1g70028, LOC100821528, LOC100828397, LOC100829480, LOC100836018, LOC100837028, LOC100845662, LOC100846308, LOC100846917, LOC104583264, LOC112269359
